A KEGG organism pathway
Organism: Rhodoferax aquaticus (Prokaryotes > Bacteria > Betaproteobacteria > Rhodoferax)
Derived from the reference map by orthology, which does not show that the pathway is active here.

[Genes]
- EXZ61_08745: peptidylprolyl isomerase [K03767; EC 5.2.1.8]

The pathway described above: Viral life cycle - HIV-1 - Rhodoferax aquaticus
KEGG pathway rhg03250
Class: Genetic Information Processing > Information processing in viruses
